MapMan bin: Protein modification > phosphorylation > AGC protein kinase superfamily > protein kinase (AGC-VIII)
Species: Cenchrus purpureus
Database: MapMan bin assignment (PLAZA 5.0)
Identifier: 18.4.6.5
Parent bin: Protein modification > phosphorylation > AGC protein kinase superfamily

Genes assigned to this bin (30):
GWHGAORA004922, GWHGAORA004997, GWHGAORA007785, GWHGAORA008680, GWHGAORA011932, GWHGAORA013783, GWHGAORA016229, GWHGAORA016516, GWHGAORA021966, GWHGAORA023107, GWHGAORA023494, GWHGAORA023507, GWHGAORA025094, GWHGAORA028332, GWHGAORA028366, GWHGAORA033805, GWHGAORA034664, GWHGAORA034684, GWHGAORA036773, GWHGAORA036879, GWHGAORA039862, GWHGAORA041140, GWHGAORA043168, GWHGAORA047974, GWHGAORA048079,
GWHGAORA052779, GWHGAORA060534, GWHGAORA061571, GWHGAORA062517, GWHGAORA064141
